EMBL GEMs Alicycliphilus denitrificans K601: Tyrosine, Tryptophan, and Phenylalanine Metabolism
Organism: Alicycliphilus denitrificans K601
20 reactions and 26 genes.
The model file names no subsystems; reactions are grouped by the subsystem or pathway that their identifiers have in BiGG, VMH, KEGG or MetaCyc, so a group may be only a fragment of its pathway.

- D-Erythrose 4-phosphate + H2O + Phosphoenolpyruvate -> 2-Dehydro-3-deoxy-D-arabino-heptonate 7-phosphate + Phosphate in the cytosol. 3-deoxy-D-arabino-heptulosonate 7-phosphate synthetase (EC 2.5.1.54), encoded by WP_013722913.1.
- 2-Dehydro-3-deoxy-D-arabino-heptonate 7-phosphate -> 3-Dehydroquinate + Phosphate in the cytosol. 3-dehydroquinate synthase (EC 4.2.3.4), encoded by WP_013721457.1.
- 3-Dehydroquinate -> 3-Dehydroshikimate + H2O in the cytosol. 3-dehydroquinate dehydratase, irreversible (EC 4.2.1.10), encoded by WP_013518871.1.
- 3-Dehydroshikimate + H+ + NADPH <-> NADP+ + Shikimate in the cytosol. Shikimate dehydrogenase (EC 1.1.1.282), encoded by WP_013520480.1.
- ATP + Shikimate -> ADP + H+ + Shikimate 5-phosphate in the cytosol. Shikimate kinase (EC 2.7.1.71), encoded by WP_013517174.1.
- Phosphoenolpyruvate + Shikimate 5-phosphate <-> 5-O-(1-Carboxyvinyl)-3-phosphoshikimate + Phosphate in the cytosol. 3-phosphoshikimate 1-carboxyvinyltransferase (EC 2.5.1.19), encoded by WP_013518699.1 or WP_013722032.1.
- 5-O-(1-Carboxyvinyl)-3-phosphoshikimate -> Chorismate + Phosphate in the cytosol. Chorismate synthase (EC 4.2.3.5), encoded by WP_013518766.1.
- Chorismate + L-Glutamine -> Anthranilate + L-Glutamate + H+ + Pyruvate in the cytosol. Anthranilate synthase (EC 4.1.3.27), encoded by WP_013723150.1 and WP_013723154.1.
- Anthranilate + 5-Phospho-alpha-D-ribose 1-diphosphate -> Diphosphate + N-(5-Phospho-D-ribosyl)anthranilate in the cytosol. Anthranilate phosphoribosyltransferase (EC 2.4.2.18), encoded by WP_013520764.1 or WP_041701502.1.
- N-(5-Phospho-D-ribosyl)anthranilate -> 1-(2-Carboxyphenylamino)-1-deoxy-D-ribulose 5-phosphate in the cytosol. Phosphoribosylanthranilate isomerase (irreversible) (EC 5.3.1.24), encoded by WP_013519950.1.
- 1-(2-Carboxyphenylamino)-1-deoxy-D-ribulose 5-phosphate + H+ -> C'-(3-Indolyl)-glycerol 3-phosphate + CO2 + H2O in the cytosol. Indole-3-glycerol-phosphate synthase (EC 4.1.1.48), encoded by WP_013520762.1.
- C'-(3-Indolyl)-glycerol 3-phosphate + L-Serine -> Glyceraldehyde 3-phosphate + H2O + L-Tryptophan in the cytosol. Tryptophan synthase (indoleglycerol phosphate) (EC 4.2.1.20), encoded by WP_013519384.1 or (WP_013519951.1 and WP_013519952.1).
- H2O + L-Tryptophan <-> Indole + Ammonium + Pyruvate in the cytosol. Tryptophanase (L-tryptophan) (EC 4.1.99.1), encoded by WP_013721652.1.
- Indole + L-Serine -> H2O + L-Tryptophan in the cytosol. Tryptophan synthase (indole) (EC 4.2.1.20), encoded by WP_013519384.1 or WP_013519951.1.
- C'-(3-Indolyl)-glycerol 3-phosphate -> Glyceraldehyde 3-phosphate + Indole in the cytosol. Tryptophan synthase (indoleglycerol phosphate) (EC 4.2.1.20), encoded by WP_013519952.1.
- 2-Oxoglutarate + L-Phenylalanine <-> L-Glutamate + Phenylpyruvate in the cytosol. Phenylalanine transaminase (EC 2.6.1.9), encoded by WP_013517213.1 or WP_013518978.1 or WP_013518998.1 or WP_013519034.1 or WP_013520039.1 or WP_013520208.1 or WP_013722554.1.
- 2-Oxoglutarate + L-Tyrosine <-> 3-(4-Hydroxyphenyl)pyruvate + L-Glutamate in the cytosol. Tyrosine transaminase (EC 2.6.1.1, 2.6.1.5, 2.6.1.57), encoded by WP_013518978.1 or WP_013518998.1 or WP_013519034.1 or WP_013520039.1 or WP_013520208.1 or WP_013722554.1.
- Chorismate -> Prephenate in the cytosol. Chorismate mutase (EC 5.4.99.5), encoded by WP_013722033.1.
- NAD+ + Prephenate -> 3-(4-Hydroxyphenyl)pyruvate + CO2 + NADH in the cytosol. Prephenate dehydrogenase (EC 1.3.1.12), encoded by WP_013518699.1.
- H+ + Prephenate -> CO2 + H2O + Phenylpyruvate in the cytosol. Prephenate dehydratase (EC 4.2.1.91), encoded by WP_013722033.1.

Genes: WP_013520764.1, WP_041701502.1, WP_013723150.1, WP_013723154.1, WP_013722033.1, WP_013518766.1, WP_013722913.1, WP_013721457.1, WP_013518871.1, WP_013520762.1, WP_013517213.1, WP_013518978.1, WP_013518998.1, WP_013519034.1, WP_013520039.1, WP_013520208.1, WP_013722554.1, WP_013518699.1, WP_013519950.1, WP_013722032.1, WP_013520480.1, WP_013517174.1, WP_013721652.1, WP_013519384.1, WP_013519951.1, WP_013519952.1